TRNA-queuosine biosynthesis in Paenibacillus xylanilyticus

Class: tRNA modification. Proteins placed by automatic annotation (unreviewed entries).

Member: preQ1 synthase (EC 1.7.1.13). Genes: queF (HP552_25120, A0A7Y6C2C2)
  7-aminomethyl-7-carbaguanine + 2 NADP(+) = 7-cyano-7-carbaguanine + 2 NADPH + 3 H(+) [RHEA:13409]
Member: tRNA-guanosine(34) preQ1 transglycosylase (EC 2.4.2.29). Genes: tgt (HP552_19960, A0A7Y6BYV9)
  7-aminomethyl-7-carbaguanine + guanosine(34) in tRNA = 7-aminomethyl-7-carbaguanosine(34) in tRNA + guanine [RHEA:24104]
Member: S-adenosylmethionine:tRNA ribosyltransferase-isomerase (EC 2.4.99.17). Genes: queA (HP552_19955, A0A7Y6BYW0)
  7-aminomethyl-7-carbaguanosine(34) in tRNA + S-adenosyl-L-methionine = epoxyqueuosine(34) in tRNA + adenine + L-methionine + 2 H(+) [RHEA:32155]
